Pathway: Sulfur relay system - Micromonospora halotolerans
KEGG pathway mhaw04122
Organism: Micromonospora halotolerans (Prokaryotes > Bacteria > Actinomycetota > Micromonospora)
Genes are placed on KEGG's reference pathway by orthology. The organism may not use every step.
Class: Genetic Information Processing > Folding, sorting and degradation

## Interactions and regulation (reference wiring, genes placed by orthology)
* RMN56_05120 [iscS]/RMN56_20250 [iscS] activates RMN56_03535 [TST]/RMN56_11405 [TST]/RMN56_14220 [TST].
* RMN56_05120 [iscS]/RMN56_20250 [iscS] activates RMN56_20245 [tusA].
* RMN56_00085 [moaD]/RMN56_05515 [moaD]/RMN56_11980 [moaD] binds moeZ.
* RMN56_00085 [moaD]/RMN56_05515 [moaD]/RMN56_11980 [moaD] activates RMN56_11930 [MOCS2B].
* RMN56_05120 [iscS]/RMN56_20250 [iscS] activates moeZ.

## Genes
* RMN56_05120: cysteine desulfurase family protein [K04487; EC 2.8.1.7]
* RMN56_20250: aminotransferase class V-fold PLP-dependent enzyme [K04487; EC 2.8.1.7]
* RMN56_03535: sulfurtransferase [K01011; EC 2.8.1.1, 2.8.1.2]
* RMN56_11405: sulfurtransferase [K01011; EC 2.8.1.1, 2.8.1.2]
* RMN56_14220: sulfurtransferase [K01011; EC 2.8.1.1, 2.8.1.2]
* RMN56_20245: sulfurtransferase TusA family protein [K04085; EC 2.8.1.-]
* mnmA (RMN56_05115): tRNA 2-thiouridine(34) synthase MnmA [K00566; EC 2.8.1.13]
* RMN56_11930: molybdenum cofactor biosynthesis protein MoaE [K03635; EC 2.8.1.12]
* moaA (RMN56_11985): GTP 3',8-cyclase MoaA [K03639; EC 4.1.99.22]
* RMN56_00085: ubiquitin-like small modifier protein 1 [K03636]
* RMN56_05515: MoaD/ThiS family protein [K03636]
* RMN56_11980: MoaD/ThiS family protein [K03636]
* moeZ (RMN56_14970): adenylyltransferase/sulfurtransferase MoeZ [K21147; EC 2.7.7.80, 2.7.7.-, 2.8.1.11, 2.8.1.-]
* moaC (RMN56_11915): cyclic pyranopterin monophosphate synthase MoaC [K03637; EC 4.6.1.17]
* thiS (RMN56_15445): sulfur carrier protein ThiS [K03154]
* RMN56_05510: cysteine synthase [K21148; EC 2.5.1.113]
* RMN56_05520: M67 family metallopeptidase [K21140; EC 3.13.1.6]
